A KEGG organism pathway
Organism: Levilactobacillus koreensis (Prokaryotes > Bacteria > Bacilli > Levilactobacillus)
The steps and any description are KEGG's general ones. This genome's genes are matched to them by orthology.

[Interactions and regulation (reference wiring, genes placed by orthology)]
- Orthophosphate is linked to ABN16_01625 [phoR] (relation type not given).
- ABN16_01625 [phoR] activates ABN16_01630 [phoB1] by phosphorylation.
- ABN16_12810 [desK] activates ABN16_12805 [desR] by phosphorylation.
- ABN16_05500 [vicK] activates ABN16_05505 [vicR] by phosphorylation.
- Oxygen is linked to ABN16_04725 [nreB] (relation type not given).
- ABN16_04725 [nreB] activates ABN16_04730 [nreC]/ABN16_07560 [nreC] by phosphorylation.
- ABN16_04730 [nreC]/ABN16_07560 [nreC] induces expression of ABN16_04720 [nreA], ABN16_04725 [nreB], ABN16_04730 [nreC]/ABN16_07560 [nreC], narZ, narH, ABN16_04670 [narJ] and ABN16_04665 [narI].
- ABN16_07885 [ciaH] inhibits ABN16_07880 [ciaR].
- ABN16_07880 [ciaR] induces expression of ABN16_07880 [ciaR] and ABN16_07885 [ciaH].
- ABN16_13590 [arlS] activates ABN16_13595 [arlR] by phosphorylation.
- ABN16_06460 [agrC]/ABN16_06455 [agrC] activates ABN16_06450 [agrA] by phosphorylation.
- L-Glutamine is linked to ABN16_03075 [glnK] (relation type not given).
- ABN16_03075 [glnK] activates ABN16_03080 [glnL] by phosphorylation.

[Genes]
- ABN16_01625: histidine kinase [K07636; EC 2.7.13.3]
- ABN16_01630: chemotaxis protein CheY [K07658]
- ABN16_01620: phosphate ABC transporter substrate-binding protein [K02040]
- ABN16_08825: phosphate ABC transporter substrate-binding protein [K02040]
- ABN16_05480: serine protease [K04771; EC 3.4.21.107]
- ABN16_05500: histidine kinase [K07652; EC 2.7.13.3]
- ABN16_05505: PhoP family transcriptional regulator [K07668]
- ABN16_05675: chromosomal replication initiator protein DnaA [K02313]
- ABN16_12005: alanine-phosphoribitol ligase [K03367; EC 6.1.1.13]
- ABN16_12010: alanine transporter [K03739]
- ABN16_12015: alanine-phosphoribitol ligase [K14188; EC 6.1.1.13]
- ABN16_12020: cytochrome C552 [K03740]
- ABN16_01840: lysyl-tRNA synthetase [K14205; EC 2.3.2.3]
- ABN16_07885: histidine kinase [K14982; EC 2.7.13.3]
- ABN16_07880: transcriptional regulator [K14983]
- ABN16_06690: D-alanyl-D-alanine dipeptidase [K08641; EC 3.4.13.22]
- ABN16_13590: histidine kinase [K18940; EC 2.7.13.3]
- ABN16_13595: PhoB family transcriptional regulator [K18941]
- ABN16_02880: [citrate [pro-3S]-lyase] ligase [K01910; EC 6.2.1.22]
- ABN16_02875: citrate lyase [K01646]
- ABN16_02870: citrate lyase subunit beta [K01644; EC 4.1.3.34]
- ABN16_02865: citrate lyase subunit alpha [K01643; EC 2.8.3.10]
- ABN16_02860: hypothetical protein [K05964; EC 2.7.7.61]
- ABN16_02855: triphosphoribosyl-dephospho-CoA synthase [K05966; EC 2.4.2.52]
- ABN16_02890: malate dehydrogenase [K00027; EC 1.1.1.38]
- ABN16_01685: LrgA [K05338]
- ABN16_01690: antiholin LrgB [K05339]
- ABN16_06460: signal transduction protein [K07706; EC 2.7.13.3]
- ABN16_06455: signal transduction protein [K07706; EC 2.7.13.3]
- ABN16_06450: response regulator [K07707]
- narZ (ABN16_04680): nitrate reductase [K00370; EC 1.7.5.1, 1.7.99.-]
- narH (ABN16_04675): nitrate reductase [K00371; EC 1.7.5.1, 1.7.99.-]
- ABN16_04665: nitrate reductase [K00374; EC 1.7.5.1, 1.7.99.-]
- ABN16_04670: nitrate reductase [K00373]
- ABN16_12810: histidine kinase [K07778; EC 2.7.13.3]
- ABN16_12805: transcriptional regulator [K07693]
- ABN16_04725: histidine kinase [K07683; EC 2.7.13.3]
- ABN16_04730: LuxR family transcriptional regulator [K07696]
- ABN16_07560: hypothetical protein [K07696]
- ABN16_04720: NreA [K10851]
- ABN16_13470: glutamine synthetase [K01915; EC 6.3.1.2]
- ABN16_05920: 3-ketoacyl-CoA thiolase [K00626; EC 2.3.1.9]
- ABN16_03075: histidine kinase [K07717; EC 2.7.13.3]
- ABN16_03080: chemotaxis protein CheY [K07719]
- ABN16_10340: cytochrome D ubiquinol oxidase subunit I [K00425; EC 7.1.1.7]
- ABN16_10345: cytochrome C oxidase assembly protein [K00426; EC 7.1.1.7]
- ABN16_02270: protein tyrosine phosphatase [K25307; EC 3.1.3.48]
- ABN16_10665: UDP-N-acetylglucosamine 2-epimerase [K01791; EC 5.1.3.14]

The pathway described above: Two-component system - Levilactobacillus koreensis
KEGG pathway lko02020
Class: Environmental Information Processing > Signal transduction
